RAD51C: predicted functional interactions
Reactome functional interaction network. Organism: Homo sapiens.

RAD51C has a predicted functional interaction (classifier score) with FZR1 (0.89), HELQ (0.89), RECQL4 (0.88).